Protein translocation > chloroplast > thylakoid membrane SRP insertion system > SRP43-SRP54 transit complex
Chara braunii, MapMan bin assignment (PLAZA 5.0)

Identifier: 23.1.7.3
Parent bin: Protein translocation > chloroplast > thylakoid membrane SRP insertion system
Child terms with annotated genes: Protein translocation > chloroplast > thylakoid membrane SRP insertion system > SRP43-SRP54 transit complex > component cpSRP43 (1); Protein translocation > chloroplast > thylakoid membrane SRP insertion system > SRP43-SRP54 transit complex > component cpSRP54 (1)

Protein translocation > chloroplast > thylakoid membrane SRP insertion system > SRP43-SRP54 transit complex > component cpSRP43 (1):
CBR_g4787

Protein translocation > chloroplast > thylakoid membrane SRP insertion system > SRP43-SRP54 transit complex > component cpSRP54 (1):
CBR_g48177
